Organism: Rhizobium johnstonii 3841. Proteins placed by automatic annotation (unreviewed entries).

Member: molybdopterin synthase (EC 2.8.1.12). Genes: moaE (RL1584, Q1MIY1)
  2 [molybdopterin-synthase sulfur-carrier protein]-C-terminal-Gly-aminoethanethioate + cyclic pyranopterin phosphate + H2O = molybdopterin + 2 [molybdopterin-synthase sulfur-carrier protein]-C-terminal Gly-Gly + 2 H(+) [RHEA:26333]
Member: molybdopterin molybdotransferase (EC 2.10.1.1). Genes: moeA (RL2496, Q1MGD9)
  adenylyl-molybdopterin + molybdate = Mo-molybdopterin + AMP + H(+) [RHEA:35047]
Member: GTP 3',8-cyclase (EC 4.1.99.22). Genes: moaA (pRL80034, Q1M9H4), moaA (RL2711, Q1MFS3)
  GTP + AH2 + S-adenosyl-L-methionine = (8S)-3',8-cyclo-7,8-dihydroguanosine 5'-triphosphate + 5'-deoxyadenosine + L-methionine + A + H(+) [RHEA:49576]
Member: cyclic pyranopterin monophosphate synthase (EC 4.6.1.17). Genes: moaC (RL2495, Q1MGE0)
  (8S)-3',8-cyclo-7,8-dihydroguanosine 5'-triphosphate = cyclic pyranopterin phosphate + diphosphate [RHEA:49580]
Other members. Genes: moaB (RL0934, Q1MKS3)

Pathway: molybdopterin biosynthesis (cofactor biosynthesis) in Rhizobium johnstonii 3841.
